Protein pupylation in Nocardia yunnanensis

Class: Protein modification. Proteins placed by automatic annotation (unreviewed entries).

Other members. Genes: pafA (D7D52_19490, A0A386ZDD5)
